urea degradation II

Organism: Chlamydomonas reinhardtii
Source: ChlamyCyc 9.0 (computationally predicted pathway/genome database)

Identifier: PWY-5704
Pathway class: Urea Degradation
Part of: superpathway of allantoin degradation in plants

Reaction steps:
1. 2 H+ + urea + H2O <=> 2 ammonium + CO2 (EC 3.5.1.5; UREASE-RXN)
   no enzyme is linked to this step in the database
